One subsystem of EMBL GEMs Desulfurispirillum indicum S5, a genome-scale metabolic model of Desulfurispirillum indicum S5: 6 reactions and 5 genes.
The model file names no subsystems; reactions are grouped by the subsystem or pathway that their identifiers have in BiGG, VMH, KEGG or MetaCyc, so a group may be only a fragment of its pathway.

- Acetate + ATP <-> Acetyl phosphate + ADP in the cytosol. Acetate kinase (EC 2.7.2.15), encoded by WP_013505671.1.
- Acetyl-CoA + Phosphate <-> Acetyl phosphate + CoA in the cytosol. Phosphotransacetylase (EC 2.3.1.8), encoded by WP_013505670.1.
- D-Lactate + NAD+ <-> H+ + NADH + Pyruvate in the cytosol. D-lactate dehydrogenase (EC 1.1.1.28), encoded by WP_013506479.1.
- Acetate + Succinyl-CoA <-> Acetyl-CoA + Succinate in the cytosol. Succinyl-CoA:acetate CoA transferase (EC 2.8.3.18), encoded by WP_013505406.1.
- Acetaldehyde + H+ + NADH -> Ethanol + NAD+ in the cytosol. Alcohol dehydrogenase  reverse rxn  acetaldehyde   ethanol (EC 1.1.1.71), encoded by WP_041726887.1.
- Ethanol + NAD+ <-> Acetaldehyde + H+ + NADH in the cytosol. Alcohol dehydrogenase (ethanol) (EC 1.1.1.71), encoded by WP_041726887.1.

Subsystem: Pyruvate metabolism